Organism: Schrenkiella parvula
Source: MapMan bin assignment (PLAZA 5.0)

Genes assigned to this bin (1):
- Sp3g02010

MapMan bin: RNA processing > messenger ribonucleoparticle (mRNP) export > TREX/THO mRNP trafficking complex > THO subcomplex > component THOC7
Identifier: 16.10.1.1.6
Parent bin: RNA processing > messenger ribonucleoparticle (mRNP) export > TREX/THO mRNP trafficking complex > THO subcomplex
